# Cell division > DNA replication > preinitiation > origin recognition complex > component ORC2

Organism: Lotus japonicus
Source: MapMan bin assignment (MapMan store resource 543)

Genes assigned to this bin (1):
- lotjagi5g1v0026500

Identifier: 13.1.1.1.2
Parent bin: Cell division > DNA replication > preinitiation > origin recognition complex
